L-tryptophan biosynthesis in Zymomonas mobilis subsp. mobilis ATCC 10988

Class: Amino-acid biosynthesis. Proteins placed by automatic annotation (unreviewed entries).

Sub-pathway: L-tryptophan from chorismate
Step 1 of 5: anthranilate synthase (EC 4.1.3.27). Genes: trpE (Zmob_0996, A0A0H3G6T2)
  chorismate + L-glutamine = anthranilate + pyruvate + L-glutamate + H(+) [RHEA:21732]
Step 2 of 5: anthranilate phosphoribosyltransferase (EC 2.4.2.18). Genes: trpD (Zmob_0639, A0A0H3FXM7)
  N-(5-phospho-beta-D-ribosyl)anthranilate + diphosphate = 5-phospho-alpha-D-ribose 1-diphosphate + anthranilate [RHEA:11768]
Step 3 of 5: phosphoribosylanthranilate isomerase (EC 5.3.1.24). Genes: trpF (Zmob_1111, A0A0H3G2A9)
  N-(5-phospho-beta-D-ribosyl)anthranilate = 1-(2-carboxyphenylamino)-1-deoxy-D-ribulose 5-phosphate [RHEA:21540]
Step 4 of 5: indole-3-glycerol-phosphate synthase (EC 4.1.1.48). Genes: trpC (Zmob_1072, A0A0H3G6Z8)
  1-(2-carboxyphenylamino)-1-deoxy-D-ribulose 5-phosphate + H(+) = (1S,2R)-1-C-(indol-3-yl)glycerol 3-phosphate + CO2 + H2O [RHEA:23476]
Step 5 of 5: tryptophan synthase (EC 4.2.1.20). Genes: trpB (Zmob_1110, A0A0H3FZ72), trpA (Zmob_1109, A0A0H3G732)
  (1S,2R)-1-C-(indol-3-yl)glycerol 3-phosphate + L-serine = D-glyceraldehyde 3-phosphate + L-tryptophan + H2O [RHEA:10532]
